Organism: Sphingomonas changnyeongensis. Proteins placed by automatic annotation (unreviewed entries).

Sub-pathway: glutathione from L-cysteine and L-glutamate
Step 2 of 2: glutathione synthase (EC 6.3.2.3). Genes: gshB (GVO57_05085, A0A7Z2NV70)
  gamma-L-glutamyl-L-cysteine + glycine + ATP = glutathione + ADP + phosphate + H(+) [RHEA:13557]

Pathway: glutathione biosynthesis (sulfur metabolism) in Sphingomonas changnyeongensis.
